Pathway: Chloroalkane and chloroalkene degradation - Desulfovibrio subterraneus
KEGG pathway dsb00625
Organism: Desulfovibrio subterraneus (Prokaryotes > Bacteria > Thermodesulfobacteriota > Desulfovibrio)
The steps and any description are KEGG's general ones. This genome's genes are matched to them by orthology.
Class: Metabolism > Xenobiotics biodegradation and metabolism

Reactions
  trans-3-Chloro-2-propene-1-ol => trans-3-Chloroallyl aldehyde. trans-3-Chloro-2-propene-1-ol + NAD+ <=> trans-3-Chloroallyl aldehyde + NADH + H+ (R05233, EC 1.1.1.1). Catalysed by alcohol dehydrogenase: LN040_10955.
  cis-3-Chloro-2-propene-1-ol => cis-3-Chloroallyl aldehyde. cis-3-Chloro-2-propene-1-ol + NAD+ <=> cis-3-Chloroallyl aldehyde + NADH + H+ (R05234, EC 1.1.1.1). Catalysed by alcohol dehydrogenase: LN040_10955.
  Acetylene => Ethylene. Acetylene + Reduced ferredoxin + 2 H+ + ATP + H2O <=> Ethylene + Oxidized ferredoxin + ADP + Orthophosphate (R05496, EC 1.18.6.1). Catalysed by nitrogenase molybdenum-iron protein alpha chain: nifD (LN040_09510); nitrogenase iron protein NifH: nifH (LN040_09495); nitrogenase molybdenum-iron protein beta chain: nifK (LN040_09515).
